One subsystem of AGORA2 Pediococcus acidilactici ERR2221333, a genome-scale metabolic model of Pediococcus acidilactici ERR2221333, version 2.01: 7 reactions and 9 genes.
Reactions are grouped by the subsystem they have in other AGORA2 strains.

reaction | equation | compartment | EC | gene rule | PMID
thiazole phosphate synthesis | ATP + L-cysteine + 1-deoxy-D-xylulose 5-phosphate + L-tyrosine -> 4-Hydroxy-benzyl alcohol + 4-Methyl-5-(2-phosphoethyl)-thiazole + L-alanine + AMP + CO2 + H2O + H+ + Diphosphate | cytoplasm | - | unknown genes and (ERR2221333.contigs.RAST.CDS.1443 or ERR2221333.contigs.RAST.CDS.1332) and unknown genes | -
thiamine-phosphate diphosphorylase | 2-Methyl-4-amino-5-hydroxymethylpyrimidine diphosphate + 4-Methyl-5-(2-phosphoethyl)-thiazole + H+ -> Diphosphate + Thiamin monophosphate | cytoplasm | 2.5.1.3 | ERR2221333.contigs.RAST.CDS.1601 or ERR2221333.contigs.RAST.CDS.355 | -
Thiamin Pyrophosphokinase (Ec 2.7.6.2) | ATP + Thiamin -> AMP + H+ + Thiamine diphosphate | cytoplasm | 2.7.6.2 | ERR2221333.contigs.RAST.CDS.1784 | -
thiaminase | H2O + Thiamin -> 4-Amino-5-hydroxymethyl-2-methylpyrimidine + 4-Methyl-5-(2-hydroxyethyl)-thiazole + H+ | cytoplasm | 3.5.99.2 | ERR2221333.contigs.RAST.CDS.354 | -
hydroxymethylpyrimidine kinase (ATP) | 4-Amino-5-hydroxymethyl-2-methylpyrimidine + ATP -> 4-Amino-2-methyl-5-phosphomethylpyrimidine + ADP + H+ | cytoplasm | 2.7.1.49 | ERR2221333.contigs.RAST.CDS.650 or ERR2221333.contigs.RAST.CDS.356 | -
phosphomethylpyrimidine kinase | 4-Amino-2-methyl-5-phosphomethylpyrimidine + ATP -> 2-Methyl-4-amino-5-hydroxymethylpyrimidine diphosphate + ADP | cytoplasm | 2.7.4.7 | ERR2221333.contigs.RAST.CDS.650 or ERR2221333.contigs.RAST.CDS.356 | -
hydroxyethylthiazole kinase | 4-Methyl-5-(2-hydroxyethyl)-thiazole + ATP -> 4-Methyl-5-(2-phosphoethyl)-thiazole + ADP + H+ | cytoplasm | 2.7.1.50 | ERR2221333.contigs.RAST.CDS.357 | -

Genes: ERR2221333.contigs.RAST.CDS.357, ERR2221333.contigs.RAST.CDS.650, ERR2221333.contigs.RAST.CDS.356, ERR2221333.contigs.RAST.CDS.1443, ERR2221333.contigs.RAST.CDS.1332, ERR2221333.contigs.RAST.CDS.1784, ERR2221333.contigs.RAST.CDS.354, ERR2221333.contigs.RAST.CDS.1601, ERR2221333.contigs.RAST.CDS.355

Subsystem: Thiamine metabolism